Organism: Saccharum spontaneum
Source: MapMan bin assignment (PLAZA 5.0)

Genes assigned to this bin (5):
Sspon.04G0002890-1A Sspon.04G0002890-1T Sspon.04G0002890-3C Sspon.04G0002890-2B Sspon.04G0002890-4D

MapMan bin: Redox homeostasis > thiol-based redox regulation > peroxiredoxin activities > typical 2-Cys peroxiredoxin (2-CysPrx)
Identifier: 10.4.2.1
Parent bin: Redox homeostasis > thiol-based redox regulation > peroxiredoxin activities
